AMP biosynthesis via de novo pathway in Brockia lithotrophica

Class: Purine metabolism. Proteins placed by automatic annotation (unreviewed entries).

Sub-pathway: AMP from IMP
Step 1 of 2: adenylosuccinate synthase (EC 6.3.4.4). Genes: purA (C7438_1740, A0A660KVT4)
  IMP + L-aspartate + GTP = N(6)-(1,2-dicarboxyethyl)-AMP + GDP + phosphate + 2 H(+) [RHEA:15753]
Step 2 of 2: adenylosuccinate lyase (EC 4.3.2.2). Genes: C7438_1243 (A0A660KXP7)
  N(6)-(1,2-dicarboxyethyl)-AMP = fumarate + AMP [RHEA:16853]
  (2S)-2-[5-amino-1-(5-phospho-beta-D-ribosyl)imidazole-4-carboxamido]succinate = 5-amino-1-(5-phospho-beta-D-ribosyl)imidazole-4-carboxamide + fumarate [RHEA:23920]
